RNA biosynthesis > RNA polymerase II-dependent transcription > RNA polymerase-II phosphorylation/dephosphorylation
Salvia bowleyana, MapMan bin assignment (PLAZA 5.0)

Identifier: 15.3.2
Parent bin: RNA biosynthesis > RNA polymerase II-dependent transcription
Child terms with annotated genes: RNA biosynthesis > RNA polymerase II-dependent transcription > RNA polymerase-II phosphorylation/dephosphorylation > CTDK-I protein kinase complex (2); RNA biosynthesis > RNA polymerase II-dependent transcription > RNA polymerase-II phosphorylation/dephosphorylation > group-I phosphatase (3); RNA biosynthesis > RNA polymerase II-dependent transcription > RNA polymerase-II phosphorylation/dephosphorylation > group-III phosphatase (2)

RNA biosynthesis > RNA polymerase II-dependent transcription > RNA polymerase-II phosphorylation/dephosphorylation > CTDK-I protein kinase complex (2):
- SalBow3G2709
- SalBow2G0155

RNA biosynthesis > RNA polymerase II-dependent transcription > RNA polymerase-II phosphorylation/dephosphorylation > group-I phosphatase (3):
SalBow5G3383 SalBow8G5259 SalBow7G4808

RNA biosynthesis > RNA polymerase II-dependent transcription > RNA polymerase-II phosphorylation/dephosphorylation > group-III phosphatase (2):
SalBow2G2467, SalBow8G0577
